Organism: Panicum hallii
Source: MapMan bin assignment (PLAZA 5.0)

Genes assigned to this bin (1):
- Pahal.1G412000

MapMan bin: Multi-process regulation > pyrophosphate homeostasis > plastidial pyrophosphatase
Identifier: 27.6.2
Parent bin: Multi-process regulation > pyrophosphate homeostasis
